L-tryptophan biosynthesis in Fontimonas thermophila

Class: Amino-acid biosynthesis. Proteins placed by automatic annotation (unreviewed entries).

Sub-pathway: L-tryptophan from chorismate
Step 1 of 5: anthranilate synthase (EC 4.1.3.27). Genes: trpE (SAMN04488120_105178, A0A1I2J2J2)
  chorismate + L-glutamine = anthranilate + pyruvate + L-glutamate + H(+) [RHEA:21732]
Step 2 of 5: anthranilate phosphoribosyltransferase (EC 2.4.2.18). Genes: trpD (SAMN04488120_105176, A0A1I2J871)
  N-(5-phospho-beta-D-ribosyl)anthranilate + diphosphate = 5-phospho-alpha-D-ribose 1-diphosphate + anthranilate [RHEA:11768]
Step 3 of 5: phosphoribosylanthranilate isomerase (EC 5.3.1.24). Genes: trpF (SAMN04488120_102101, A0A1I2HR90)
  N-(5-phospho-beta-D-ribosyl)anthranilate = 1-(2-carboxyphenylamino)-1-deoxy-D-ribulose 5-phosphate [RHEA:21540]
Step 4 of 5: indole-3-glycerol-phosphate synthase (EC 4.1.1.48). Genes: trpC (SAMN04488120_105175, A0A1I2J2E5)
  1-(2-carboxyphenylamino)-1-deoxy-D-ribulose 5-phosphate + H(+) = (1S,2R)-1-C-(indol-3-yl)glycerol 3-phosphate + CO2 + H2O [RHEA:23476]
Step 5 of 5: tryptophan synthase (EC 4.2.1.20). Genes: trpB (SAMN04488120_102102, A0A1I2HMP3), trpA (SAMN04488120_102103, A0A1I2HPP9)
  (1S,2R)-1-C-(indol-3-yl)glycerol 3-phosphate + L-serine = D-glyceraldehyde 3-phosphate + L-tryptophan + H2O [RHEA:10532]
